# Porphyrin metabolism - Erysipelothrix sp. HDW6C
KEGG pathway erd00860
Organism: Erysipelothrix sp. HDW6C (Prokaryotes > Bacteria > other Bacillota > Erysipelothrix)
Genes are placed on KEGG's reference pathway by orthology. The organism may not use every step.
Class: Metabolism > Metabolism of cofactors and vitamins

[Reactions]
- Cob(II)yrinate a,c diamide => Adenosyl cobyrinate a,c diamide. 2 ATP + 2 Cob(II)yrinate a,c diamide + [Reduced NADPH---hemoprotein reductase] <=> 2 Triphosphate + 2 Adenosyl cobyrinate a,c diamide + [Oxidized NADPH---hemoprotein reductase] (R12184, EC 2.5.1.17). Catalysed by cob(I)alamin adenosyltransferase: G7062_01115.
- N1-(5-Phospho-alpha-D-ribosyl)-5,6-dimethylbenzimidazole => alpha-Ribazole. N1-(5-Phospho-alpha-D-ribosyl)-5,6-dimethylbenzimidazole + H2O <=> alpha-Ribazole + Orthophosphate (R04594, EC 3.1.3.73). Catalysed by alpha-ribazole phosphatase: G7062_01625.
- Cob(I)yrinate a,c diamide => Adenosyl cobyrinate a,c diamide. Cob(I)yrinate a,c diamide + ATP <=> Adenosyl cobyrinate a,c diamide + Triphosphate (R05220, EC 2.5.1.17). Catalysed by cob(I)alamin adenosyltransferase: G7062_01115.
- Heme => 5-Oxo-delta-bilirubin + Fe2+. Heme + 5 Reduced acceptor + 4 Oxygen <=> 5-Oxo-delta-bilirubin + Fe2+ + Formaldehyde + 5 Acceptor + 4 H2O (R10468, EC 1.14.99.48). Catalysed by heme oxygenase (staphylobilin-producing): G7062_02660.
- Cob(I)alamin => Cobamide coenzyme. ATP + Cob(I)alamin <=> Triphosphate + Cobamide coenzyme (R01492, EC 2.5.1.17). Catalysed by cob(I)alamin adenosyltransferase: G7062_01115.
- Cobinamide => Adenosyl cobinamide. ATP + Cobinamide <=> Triphosphate + Adenosyl cobinamide (R07268, EC 2.5.1.17). Catalysed by cob(I)alamin adenosyltransferase: G7062_01115.
